# Galactose metabolism - Fulvivirga ligni
KEGG pathway flw00052
Organism: Fulvivirga ligni (Prokaryotes > Bacteria > Bacteroidota > Fulvivirga)
The steps and any description are KEGG's general ones. This genome's genes are matched to them by orthology.
Class: Metabolism > Carbohydrate metabolism

## Galactose degradation, Leloir pathway, galactose => alpha-D-glucose-1P (module M00632, complete in this genome)
Step 1: D-Galactose <=> alpha-D-Galactose (R10619, EC 5.1.3.3). Catalysed by aldose 1-epimerase: LVD16_09435, LVD16_26935.
Step 2: alpha-D-Galactose => alpha-D-Galactose 1-phosphate. ATP + alpha-D-Galactose <=> ADP + alpha-D-Galactose 1-phosphate (R01092, EC 2.7.1.6). Catalysed by galactokinase: galK (LVD16_24360).
Step 3: alpha-D-Galactose 1-phosphate + UDP-glucose <=> UDP-alpha-D-galactose + D-Glucose 1-phosphate. UDP-glucose + alpha-D-Galactose 1-phosphate <=> D-Glucose 1-phosphate + UDP-alpha-D-galactose (R00955, EC 2.7.7.12). Catalysed by UDPglucose--hexose-1-phosphate uridylyltransferase: LVD16_26525.
Step 4: UDP-alpha-D-galactose <=> UDP-glucose. UDP-glucose <=> UDP-alpha-D-galactose (R00291, EC 5.1.3.2). Catalysed by UDP-glucose 4-epimerase: galE (LVD16_05300).

## Further reactions
D-Tagatose 6-phosphate <=> D-Tagatose 1,6-bisphosphate. D-Tagatose 6-phosphate + ATP <=> D-Tagatose 1,6-bisphosphate + ADP (R03236, EC 2.7.1.11). Catalysed by 6-phosphofructokinase 1: pfkA (LVD16_18285); ATP-dependent phosphofructokinase / diphosphate-dependent phosphofructokinase: LVD16_03825.
D-Tagatose 6-phosphate <=> D-Tagatose 1,6-bisphosphate. CTP + D-Tagatose 6-phosphate <=> CDP + D-Tagatose 1,6-bisphosphate (R03237, EC 2.7.1.11). Catalysed by 6-phosphofructokinase 1: pfkA.
D-Tagatose 6-phosphate <=> D-Tagatose 1,6-bisphosphate. UTP + D-Tagatose 6-phosphate <=> UDP + D-Tagatose 1,6-bisphosphate (R03238, EC 2.7.1.11). Catalysed by 6-phosphofructokinase 1: pfkA.
D-Tagatose 6-phosphate <=> D-Tagatose 1,6-bisphosphate. ITP + D-Tagatose 6-phosphate <=> IDP + D-Tagatose 1,6-bisphosphate (R03239, EC 2.7.1.11). Catalysed by 6-phosphofructokinase 1: pfkA.
D-Galactose <=> D-Tagatose (R13545, EC 5.3.1.4). Catalysed by L-arabinose isomerase: araA (LVD16_09430).
Lactose => alpha-D-Glucose + D-Galactose. Lactose + H2O <=> alpha-D-Glucose + D-Galactose (R01678, EC 3.2.1.23). Catalysed by beta-galactosidase: LVD16_08160, LVD16_08775, LVD16_10790, LVD16_12485, LVD16_14055, LVD16_17435, LVD16_22935, LVD16_26850.
alpha-D-Glucose <=> alpha-D-Glucose 6-phosphate. ATP + alpha-D-Glucose <=> ADP + alpha-D-Glucose 6-phosphate (R01786, EC 2.7.1.2). Catalysed by glucokinase: LVD16_06575, LVD16_18295, LVD16_23855.
Galactan => D-Galactose. Galactan + H2O <=> D-Galactose + Galactan (R01105, EC 3.2.1.23). Catalysed by beta-galactosidase: LVD16_08160, LVD16_08775, LVD16_10790, LVD16_12485, LVD16_14055, LVD16_17435, LVD16_22935, LVD16_26850; beta-galactosidase: LVD16_23825.
alpha-D-Galactosyl-(1->3)-1D-myo-inositol <=> D-Galactose + myo-Inositol. alpha-D-Galactosyl-(1->3)-1D-myo-inositol + H2O <=> myo-Inositol + D-Galactose (R01194, EC 3.2.1.22). Catalysed by alpha-galactosidase: LVD16_10800.
Raffinose => Sucrose. Raffinose + H2O <=> D-Galactose + Sucrose (R01103, EC 3.2.1.22). Catalysed by alpha-galactosidase: LVD16_10800.
Sucrose => D-Glucose + D-Fructose. Sucrose + H2O <=> D-Fructose + D-Glucose (R00801, EC 3.2.1.10, 3.2.1.20). Catalysed by oligo-1,6-glucosidase: LVD16_15135; alpha-glucosidase: LVD16_11425, LVD16_16815, LVD16_17410, LVD16_18390, LVD16_19905, LVD16_25635.
Melibiose => D-Galactose + D-Glucose. Melibiose + H2O <=> D-Galactose + D-Glucose (R01101, EC 3.2.1.22). Catalysed by alpha-galactosidase: LVD16_10800.
Stachyose => D-Galactose + Raffinose. Stachyose + H2O <=> Raffinose + D-Galactose (R03634, EC 3.2.1.22). Catalysed by alpha-galactosidase: LVD16_10800.
D-Gal alpha 1->6D-Gal alpha 1->6D-Glucose => Melibiose + D-Galactose. D-Gal alpha 1->6D-Gal alpha 1->6D-Glucose + H2O <=> D-Galactose + Melibiose (R05549, EC 3.2.1.22). Catalysed by alpha-galactosidase: LVD16_10800.
3-beta-D-Galactosyl-sn-glycerol <=> Glycerol + D-Galactose. 3-beta-D-Galactosyl-sn-glycerol + H2O <=> D-Galactose + Glycerol (R01104, EC 3.2.1.22). Catalysed by alpha-galactosidase: LVD16_10800.
Epimelibiose <=> D-Mannose + D-Galactose. Epimelibiose + H2O <=> D-Mannose + D-Galactose (R01329, EC 3.2.1.22). Catalysed by alpha-galactosidase: LVD16_10800.
Melibiitol <=> D-Sorbitol + D-Galactose. Melibiitol + H2O <=> D-Sorbitol + D-Galactose (R02926, EC 3.2.1.22). Catalysed by alpha-galactosidase: LVD16_10800.

## Modules complete in this genome
Galactose degradation, Leloir pathway, galactose => alpha-D-glucose-1P (M00632)
UDP-Gal biosynthesis, Gal => UDP-Gal (M00554)
